Carbohydrates and related molecules in Kordia jejudonensis SSK3 3
Subsystem of EMBL GEMs Kordia jejudonensis SSK3 3, a genome-scale metabolic model of Kordia jejudonensis SSK3 3. It holds 3 reactions and 1 gene.
The model file names no subsystems; reactions are grouped by the subsystem or pathway that their identifiers have in BiGG, VMH, KEGG or MetaCyc, so a group may be only a fragment of its pathway.

reaction | equation | compartment | EC | gene rule | PMID
FORAMD | H2O + Formamide → Formate + Ammonium | cytosol | 3.5.1.49 | - | -
Inositol catabolic reactions  lumped | ATP + 2-Inosose → ADP + Dihydroxyacetone phosphate + 2 H+ + Malonate semialdehyde | cytosol | - | - | -
B phosphoglucomutase | Beta D glucose 6 phosphate ⇌ Beta D Glucose 1 phosphate | cytosol | 5.4.2.6 | WP_046757848.1 | -